A KEGG organism pathway
Organism: Candidatus Brocadia pituitae (Prokaryotes > Bacteria > Planctomycetota > Brocadia)
Projected from a reference pathway through KEGG orthologs, so not all of it need apply to this organism.

[Reaction sequence 1]
Step 1: L-Serine => O-Acetyl-L-serine. L-Serine + Acetyl-CoA <=> O-Acetyl-L-serine + CoA (R00586, EC 2.3.1.30). Catalysed by serine O-acetyltransferase: BPIT_26050.
Step 2: O-Acetyl-L-serine + Hydrogen sulfide => L-Cysteine. O-Acetyl-L-serine + Hydrogen sulfide <=> L-Cysteine + Acetate (R00897, EC 2.5.1.47). Catalysed by cysteine synthase: BPIT_26040.

[Reaction sequence 2 (genes listed for only part of it)]
Step 1: Sulfate <=> Adenylyl sulfate. ATP + Sulfate <=> Diphosphate + Adenylyl sulfate (R00529, EC 2.7.7.4). Catalysed by sulfate adenylyltransferase: BPIT_06980.
Step 2: Adenylyl sulfate => 3'-Phosphoadenylyl sulfate. ATP + Adenylyl sulfate <=> ADP + 3'-Phosphoadenylyl sulfate (R00509, EC 2.7.1.25). Catalysed by adenylylsulfate kinase: BPIT_11560, BPIT_16210.
Step 3: 3'-Phosphoadenylyl sulfate => Sulfite. Thioredoxin + 3'-Phosphoadenylyl sulfate <=> Thioredoxin disulfide + Sulfite + Adenosine 3',5'-bisphosphate (R02021, EC 1.8.4.8). Catalysed by phosphoadenosine phosphosulfate reductase: BPIT_14020.
Step 4: Sulfite <=> Hydrogen sulfide. Reaction R00858 or R00859. No gene is listed for this step.

[Further reactions]
* Adenylyl sulfate <=> Sulfite. AMP + Sulfite + FAD <=> Adenylyl sulfate + FADH2 (R08553, EC 1.8.99.2). Catalysed by adenylylsulfate reductase, subunit A: BPIT_07000; adenylylsulfate reductase, subunit B: BPIT_06990.
* 3'-Phosphoadenylyl sulfate => Adenylyl sulfate. 3'-Phosphoadenylyl sulfate + H2O <=> Adenylyl sulfate + Orthophosphate (R00508, EC 3.1.3.7). Catalysed by 3'(2'), 5'-bisphosphate nucleotidase: BPIT_28310; bifunctional oligoribonuclease and PAP phosphatase NrnA: BPIT_02430.
* Sulfite => Sulfate. Sulfite + H2O + 2 Ferricytochrome c <=> Sulfate + 2 Ferrocytochrome c + 2 H+ (R00528, EC 1.8.2.1). Catalysed by sulfite dehydrogenase (cytochrome) subunit A: BPIT_32350.
* Thiosulfate => Sulfite. Thiosulfate + Cyanide ion <=> Sulfite + Thiocyanate (R01931, EC 2.8.1.1). Catalysed by thiosulfate/3-mercaptopyruvate sulfurtransferase: BPIT_35040.

[Other genes on the map]
* BPIT_09970: sulfate ABC transporter substrate-binding protein [K15553]
* BPIT_09990: ABC transporter permease component [K15554]
* BPIT_09980: nitrate/sulfonate/bicarbonate ABC transporter ATP-binding protein [K15555; EC 7.6.2.14]

Name of this pathway: Sulfur metabolism - Candidatus Brocadia pituitae
KEGG pathway bpit00920
Class: Metabolism > Energy metabolism

[Modules complete in this genome]
* Cysteine biosynthesis, serine => cysteine (M00021)
